# Vesicle trafficking > post-Golgi trafficking > clathrin coated vesicle (CCV) machinery > clathrin triskelion structure > light chain

Organism: Utricularia gibba
Source: MapMan bin assignment (PLAZA 5.0)

Genes assigned to this bin (4):
unitig_22.g6742, unitig_26.g9946, unitig_744.g24532, unitig_8.g3356

Identifier: 22.3.1.1.2
Parent bin: Vesicle trafficking > post-Golgi trafficking > clathrin coated vesicle (CCV) machinery > clathrin triskelion structure
